A KEGG organism pathway
Organism: Humulus lupulus (common hop) (Eukaryotes > Plants > Eudicots > Hemp family)
Genes are placed on KEGG's reference pathway by orthology. The organism may not use every step.
Only part of this genome's gene assignments is listed here.

Interactions and regulation (reference wiring, genes placed by orthology)
* 133801985 [PEX1] is linked to 133794247 [PEX6] (relation type not given).
* 133801675 [PEX7] is linked to 133783474 [PEX5] (relation type not given).
* 133783474 [PEX5] is linked to 133830324 [PEX14] (relation type not given).

Genes
* 133804116: probable sarcosine oxidase [K00306; EC 1.5.3.1, 1.5.3.7]
* 133822709: phytanoyl-CoA hydroxylase [K00477; EC 1.14.11.18]
* 133788703: alanine-glyoxylate transaminase / serine-glyoxylate transaminase / serine-pyruvate transaminase [K00830; EC 2.6.1.44, 2.6.1.45, 2.6.1.51]
* 133790898: mevalonate kinase [K00869; EC 2.7.1.36]
* 133794869: malonyl-CoA decarboxylase [K01578; EC 4.1.1.9]
* 133778593: long chain acyl-CoA synthetase 4-like [K01897; EC 6.2.1.3]
* 133790359: long chain acyl-CoA synthetase 1-like isoform X1 [K01897; EC 6.2.1.3]
* 133819215: long chain acyl-CoA synthetase 6, peroxisomal-like isoform X1 [K01897; EC 6.2.1.3]
* 133782663: NAD+ diphosphatase [K03426; EC 3.6.1.22]
* 133790817: superoxide dismutase [Cu-Zn] [K04565; EC 1.15.1.1]
* 133816862: superoxide dismutase [Cu-Zn], chloroplastic [K04565; EC 1.15.1.1]
* 133794329: peroxin-2 [K06664; EC 2.3.2.27, 2.3.2.36]
* 133794841: tropinone reductase-like 3 isoform X1 [K11147; EC 1.1.-.-]
* 133818548: 2-hydroxyacyl-CoA lyase [K12261; EC 4.1.2.63]
* 133796627: peroxin-16 [K13335]
* 133831613: peroxin-3 [K13336]
* 133778742: peroxin-19 [K13337]
* 133801985: peroxin-1 [K13338; EC 3.6.4.-]
* 133794247: peroxin-6 [K13339; EC 3.6.4.-]
* 133801675: peroxin-7 [K13341]
* 133783474: peroxin-5 [K13342]
* 133830324: peroxin-14 [K13343]
* 133790667: peroxin-12 [K13345]
* 133805391: peroxin-10 [K13346; EC 2.3.2.27]
* 133790205: ATP-binding cassette, subfamily D (ALD), peroxisomal ABC transporter [K25819; EC 7.6.2.4]

The pathway described above: Peroxisome - Humulus lupulus (common hop)
KEGG pathway hlp04146
Class: Cellular Processes > Transport and catabolism
